Organism: Kosakonia cowanii JCM 10956 = DSM 18146. Proteins placed by automatic annotation (unreviewed entries).

Member: cysteine desulfurase (EC 2.8.1.7). Genes: iscS (BWI95_00395, A0A807LDQ9)
  (sulfur carrier)-H + L-cysteine = (sulfur carrier)-SH + L-alanine [RHEA:43892]
Member: cysteine desulfurase (EC 2.8.1.7); selenocysteine lyase (EC 4.4.1.16). Genes: sufS (BWI95_15320, A0A807LGB9)
  (sulfur carrier)-H + L-cysteine = (sulfur carrier)-SH + L-alanine [RHEA:43892]
  L-selenocysteine + AH2 = hydrogenselenide + L-alanine + A + H(+) [RHEA:11632]
Other members. Genes: sufE (BWI95_15325, A0A807LJX4)

Pathway: iron-sulfur cluster biosynthesis (cofactor biosynthesis) in Kosakonia cowanii JCM 10956 = DSM 18146.
